L-kynurenine degradation in Planobispora rosea

Class: Amino-acid degradation. Proteins placed by automatic annotation (unreviewed entries).

Sub-pathway: L-alanine and anthranilate from L-kynurenine
Step 1 of 1: kynureninase (EC 3.7.1.3). Genes: kynU (Pro02_03150, A0A8J3RU70)
  3-hydroxy-L-kynurenine + H2O = 3-hydroxyanthranilate + L-alanine + H(+) [RHEA:25143]
  L-kynurenine + H2O = anthranilate + L-alanine + H(+) [RHEA:16813]
